adenine and adenosine salvage II

Organism: Vitis vinifera
Source: GrapeCyc enzyme list, placed on PMN pathways by enzyme name (computationally predicted pathway/genome database)

Reactions in order:
1. H2O + adenosine => D-ribofuranose + adenine (EC 3.2.2.7; ADENOSINE-NUCLEOSIDASE-RXN)
   enzyme: adenosine nucleosidase, encoded by Vitvi14g00319, Vitvi05g00381
2. adenine + 5-phospho-α-D-ribose 1-diphosphate => AMP + diphosphate (EC 2.4.2.7; ADENPRIBOSYLTRAN-RXN)
   enzyme: adenine phosphoribosyltransferase, encoded by Vitvi18g00674, Vitvi09g00629, Vitvi04g00499, Vitvi02g04155

Genes (6): Vitvi14g00319, Vitvi05g00381, Vitvi18g00674, Vitvi09g00629, Vitvi04g00499, Vitvi02g04155

Identifier: PWY-6605
Synonyms: adenosine nucleosides salvage II
Pathway class: Adenine and Adenosine Salvage
Linked pathways: adenosine -> adenosine nucleotides degradation II
Evidence in the reference record: experimental

Summary (from the reference record of this pathway):
Adenosine nucleotides can be synthesized de novo. In that route AMP (AMP) is synthesized via inosine-5'-phosphate (IMP) and adenylo-succinate, which is converted to AMP by the action of adenylosuccinate lyase (see adenosine nucleotides de novo biosynthesis). Note that the free base adenine or the ribonucleoside adenosine are not produced via the de novo pathway. Many organisms can also recycle adenosine nucleotides by a combination of degradation and salvage pathways. The degradation pathways are responsible for the conversion of the nucleotides to the nucleoside (adenosine) and free base form (adenine), and further degradation to compounds that can be catabolized to basic building blocks (for example, see adenosine nucleotides degradation II). The pathway described here is found in both prokaryotic and eukaryotic organisms. In it the purine nucleoside is first hydrolyzed to ribose and an adenine base by nucleoside hydrolases. The bases are then converted to the mononucleotide form AMP by adenine-guanine phosphoribosyltransferase, which utilizes 5-phospho-α-D-ribose 1-diphosphate. The pathway has been described in both prokaryotes [PMID 4328693, 11027694] and green plants [PMID 861230, 12010467]. Other routes from adenosine to AMP are described in adenine and adenosine salvage I and adenine and adenosine salvage VI.
